Organism: Mus musculus (translated from human by orthology)
Evidence: text mining, prediction, high-throughput screens or automatic expansion of pathway diagrams; not curated as such by hand

Text-mined or predicted regulation:
1. Transcription factors without a cited paper, each regulates transcription of [this gene product]: Bmal1, Gtf2b, Pax8, Satb1 [ReMap, DoRothEA confidence D]; Ctcf, E2f4, Egr1, Esr1, Ets1, Fos, Foxa1, Gata3, Hnf4a, Tfap2c [PAZAR, DoRothEA confidence D]; Stat1 [HOCOMOCO, PAZAR, DoRothEA confidence C]

Target: Ccdc7a
Identifier: Q9D541
Protein name: Coiled-coil domain-containing protein 7A